Organism: Oryza glaberrima
Source: PlantRegMap (part 5 of 14)

Genes with the motif in their promoter, continued:
ORGLA01G0225800, ORGLA01G0226100, ORGLA01G0226200, ORGLA01G0226300, ORGLA01G0226400, ORGLA01G0226500, ORGLA01G0226600, ORGLA01G0226700, ORGLA01G0226900, ORGLA01G0227000, ORGLA01G0227100, ORGLA01G0227200, ORGLA01G0228200, ORGLA01G0229000, ORGLA01G0229400, ORGLA01G0230100, ORGLA01G0230300, ORGLA01G0230700, ORGLA01G0231000, ORGLA01G0231100, ORGLA01G0231700, ORGLA01G0231800, ORGLA01G0231900, ORGLA01G0232000, ORGLA01G0232300,
ORGLA01G0232600, ORGLA01G0232700, ORGLA01G0233000, ORGLA01G0233200, ORGLA01G0233300, ORGLA01G0233500, ORGLA01G0233600, ORGLA01G0233800, ORGLA01G0233900, ORGLA01G0234100, ORGLA01G0234300, ORGLA01G0234400, ORGLA01G0234500, ORGLA01G0234700, ORGLA01G0234900, ORGLA01G0235100, ORGLA01G0235700, ORGLA01G0235900, ORGLA01G0236100, ORGLA01G0236200, ORGLA01G0237100, ORGLA01G0237400, ORGLA01G0237700, ORGLA01G0237800, ORGLA01G0237900,
ORGLA01G0238000, ORGLA01G0238300, ORGLA01G0238400, ORGLA01G0238700, ORGLA01G0239300, ORGLA01G0239700, ORGLA01G0240800, ORGLA01G0240900, ORGLA01G0241000, ORGLA01G0241100, ORGLA01G0241300, ORGLA01G0241500, ORGLA01G0241600, ORGLA01G0241700, ORGLA01G0242000, ORGLA01G0242300, ORGLA01G0242600, ORGLA01G0242800, ORGLA01G0243100, ORGLA01G0243300, ORGLA01G0243400, ORGLA01G0243700, ORGLA01G0243900, ORGLA01G0244000, ORGLA01G0244300,
ORGLA01G0244500, ORGLA01G0244600, ORGLA01G0244700, ORGLA01G0244800, ORGLA01G0244900, ORGLA01G0245300, ORGLA01G0245400, ORGLA01G0245500, ORGLA01G0245600, ORGLA01G0245700, ORGLA01G0245900, ORGLA01G0246000, ORGLA01G0246200, ORGLA01G0246300, ORGLA01G0246400, ORGLA01G0246500, ORGLA01G0246700, ORGLA01G0247000, ORGLA01G0247100, ORGLA01G0247300, ORGLA01G0247400, ORGLA01G0247500, ORGLA01G0247900, ORGLA01G0248100, ORGLA01G0248200,
ORGLA01G0248400, ORGLA01G0248600, ORGLA01G0248700, ORGLA01G0248900, ORGLA01G0249000, ORGLA01G0249100, ORGLA01G0249500, ORGLA01G0249600, ORGLA01G0250200, ORGLA01G0250300, ORGLA01G0250400, ORGLA01G0250500, ORGLA01G0250800, ORGLA01G0250900, ORGLA01G0251000, ORGLA01G0251200, ORGLA01G0251400, ORGLA01G0251500, ORGLA01G0251900, ORGLA01G0252200, ORGLA01G0252300, ORGLA01G0252500, ORGLA01G0252900, ORGLA01G0253100, ORGLA01G0253300,
ORGLA01G0253500, ORGLA01G0253600, ORGLA01G0253700, ORGLA01G0254000, ORGLA01G0254700, ORGLA01G0254900, ORGLA01G0255000, ORGLA01G0255100, ORGLA01G0255500, ORGLA01G0255700, ORGLA01G0255800, ORGLA01G0255900, ORGLA01G0256000, ORGLA01G0256100, ORGLA01G0256200, ORGLA01G0256700, ORGLA01G0256800, ORGLA01G0257000, ORGLA01G0257300, ORGLA01G0258000, ORGLA01G0258500, ORGLA01G0258700, ORGLA01G0259000, ORGLA01G0259100, ORGLA01G0259200,
ORGLA01G0259300, ORGLA01G0259400, ORGLA01G0259500, ORGLA01G0260200, ORGLA01G0260300, ORGLA01G0260600, ORGLA01G0260700, ORGLA01G0260800, ORGLA01G0261000, ORGLA01G0261100, ORGLA01G0261200, ORGLA01G0261300, ORGLA01G0261400, ORGLA01G0261500, ORGLA01G0261900, ORGLA01G0262000, ORGLA01G0262100, ORGLA01G0262200, ORGLA01G0262500, ORGLA01G0262600, ORGLA01G0262700, ORGLA01G0262800, ORGLA01G0263000, ORGLA01G0263200, ORGLA01G0263400,
ORGLA01G0263700, ORGLA01G0263900, ORGLA01G0264000, ORGLA01G0264500, ORGLA01G0264700, ORGLA01G0264900, ORGLA01G0265000, ORGLA01G0265100, ORGLA01G0265500, ORGLA01G0265800, ORGLA01G0266000, ORGLA01G0266100, ORGLA01G0266400, ORGLA01G0266500, ORGLA01G0266600, ORGLA01G0266900, ORGLA01G0267000, ORGLA01G0267100, ORGLA01G0267500, ORGLA01G0268100, ORGLA01G0268300, ORGLA01G0268400, ORGLA01G0268700, ORGLA01G0268800, ORGLA01G0269400,
ORGLA01G0269500, ORGLA01G0269900, ORGLA01G0270100, ORGLA01G0270300, ORGLA01G0270400, ORGLA01G0270500, ORGLA01G0270600, ORGLA01G0271200, ORGLA01G0271300, ORGLA01G0271700, ORGLA01G0271900, ORGLA01G0272100, ORGLA01G0272400, ORGLA01G0272500, ORGLA01G0273300, ORGLA01G0273500, ORGLA01G0273600, ORGLA01G0273800, ORGLA01G0274300, ORGLA01G0274400, ORGLA01G0274600, ORGLA01G0274900, ORGLA01G0275400, ORGLA01G0275500, ORGLA01G0276000,
ORGLA01G0276300, ORGLA01G0276600, ORGLA01G0277700, ORGLA01G0277800, ORGLA01G0277900, ORGLA01G0278000, ORGLA01G0278500, ORGLA01G0279200, ORGLA01G0279500, ORGLA01G0279800, ORGLA01G0280000, ORGLA01G0280400, ORGLA01G0280500, ORGLA01G0280600, ORGLA01G0281000, ORGLA01G0281100, ORGLA01G0281200, ORGLA01G0281300, ORGLA01G0281900, ORGLA01G0282100, ORGLA01G0282400, ORGLA01G0282500, ORGLA01G0282600, ORGLA01G0282700, ORGLA01G0282900,
ORGLA01G0283400, ORGLA01G0284000, ORGLA01G0284100, ORGLA01G0284600, ORGLA01G0284700, ORGLA01G0284900, ORGLA01G0285300, ORGLA01G0285600, ORGLA01G0285800, ORGLA01G0285900, ORGLA01G0286000, ORGLA01G0286400, ORGLA01G0286700, ORGLA01G0286900, ORGLA01G0287200, ORGLA01G0287500, ORGLA01G0287600, ORGLA01G0287700, ORGLA01G0287800, ORGLA01G0287900, ORGLA01G0288000, ORGLA01G0288200, ORGLA01G0288300, ORGLA01G0288400, ORGLA01G0288900,
ORGLA01G0289000, ORGLA01G0289400, ORGLA01G0289500, ORGLA01G0289600, ORGLA01G0289800, ORGLA01G0289900, ORGLA01G0290100, ORGLA01G0290200, ORGLA01G0291300, ORGLA01G0291500, ORGLA01G0291900, ORGLA01G0292000, ORGLA01G0292100, ORGLA01G0292300, ORGLA01G0292400, ORGLA01G0292500, ORGLA01G0292700, ORGLA01G0293000, ORGLA01G0293200, ORGLA01G0293300, ORGLA01G0293400, ORGLA01G0293500, ORGLA01G0294000, ORGLA01G0294100, ORGLA01G0295200,
ORGLA01G0295300, ORGLA01G0295700, ORGLA01G0295800, ORGLA01G0295900, ORGLA01G0296100, ORGLA01G0296200, ORGLA01G0296400, ORGLA01G0296500, ORGLA01G0296700, ORGLA01G0296900, ORGLA01G0297200, ORGLA01G0297300, ORGLA01G0297600, ORGLA01G0297800, ORGLA01G0297900, ORGLA01G0298000, ORGLA01G0298100, ORGLA01G0298300, ORGLA01G0298500, ORGLA01G0298800, ORGLA01G0298900, ORGLA01G0299000, ORGLA01G0299100, ORGLA01G0299200, ORGLA01G0299300,
ORGLA01G0299400, ORGLA01G0299700, ORGLA01G0299900, ORGLA01G0300000, ORGLA01G0300200, ORGLA01G0300600, ORGLA01G0300700, ORGLA01G0300800, ORGLA01G0300900, ORGLA01G0301100, ORGLA01G0301800, ORGLA01G0302300, ORGLA01G0302700, ORGLA01G0302900, ORGLA01G0303300, ORGLA01G0303500, ORGLA01G0303700, ORGLA01G0303800, ORGLA01G0304000, ORGLA01G0304100, ORGLA01G0304200, ORGLA01G0304500, ORGLA01G0304600, ORGLA01G0304900, ORGLA01G0305500,
ORGLA01G0305600, ORGLA01G0305700, ORGLA01G0305800, ORGLA01G0306400, ORGLA01G0306800, ORGLA01G0307000, ORGLA01G0307200, ORGLA01G0307900, ORGLA01G0308000, ORGLA01G0308100, ORGLA01G0308200, ORGLA01G0308300, ORGLA01G0308500, ORGLA01G0308600, ORGLA01G0308800, ORGLA01G0308900, ORGLA01G0309100, ORGLA01G0309400, ORGLA01G0309600, ORGLA01G0309900, ORGLA01G0310000, ORGLA01G0310100, ORGLA01G0310400, ORGLA01G0310500, ORGLA01G0310600,
ORGLA01G0310800, ORGLA01G0310900, ORGLA01G0311100, ORGLA01G0311200, ORGLA01G0312100, ORGLA01G0312200, ORGLA01G0312800, ORGLA01G0312900, ORGLA01G0313000, ORGLA01G0313100, ORGLA01G0313400, ORGLA01G0313600, ORGLA01G0313800, ORGLA01G0315200, ORGLA01G0315300, ORGLA01G0316300, ORGLA01G0316500, ORGLA01G0316900, ORGLA01G0317400, ORGLA01G0317500, ORGLA01G0317600, ORGLA01G0317700, ORGLA01G0317800, ORGLA01G0318300, ORGLA01G0318400,
ORGLA01G0318800, ORGLA01G0318900, ORGLA01G0319000, ORGLA01G0319100, ORGLA01G0319400, ORGLA01G0319600, ORGLA01G0319700, ORGLA01G0319900, ORGLA01G0320000, ORGLA01G0320100, ORGLA01G0320200, ORGLA01G0320600, ORGLA01G0320700, ORGLA01G0321300, ORGLA01G0321400, ORGLA01G0321700, ORGLA01G0321800, ORGLA01G0322000, ORGLA01G0322200, ORGLA01G0322300, ORGLA01G0322600, ORGLA01G0322700, ORGLA01G0323000, ORGLA01G0323100, ORGLA01G0323400,
ORGLA01G0323700, ORGLA01G0323800, ORGLA01G0323900, ORGLA01G0324000, ORGLA01G0324700, ORGLA01G0324800, ORGLA01G0324900, ORGLA01G0325000, ORGLA01G0325100, ORGLA01G0325400, ORGLA01G0325600, ORGLA01G0325700, ORGLA01G0325900, ORGLA01G0326300, ORGLA01G0326500, ORGLA01G0326700, ORGLA01G0326800, ORGLA01G0327200, ORGLA01G0327500, ORGLA01G0327600, ORGLA01G0327700, ORGLA01G0327800, ORGLA01G0327900, ORGLA01G0328000, ORGLA01G0328200,
ORGLA01G0328300, ORGLA01G0328400, ORGLA01G0328500, ORGLA01G0328600, ORGLA01G0328700, ORGLA01G0328900, ORGLA01G0329000, ORGLA01G0329100, ORGLA01G0329200, ORGLA01G0329400, ORGLA01G0329500, ORGLA01G0330100, ORGLA01G0330400, ORGLA01G0330600, ORGLA01G0330700, ORGLA01G0331100, ORGLA01G0331600, ORGLA01G0332000, ORGLA01G0332400, ORGLA01G0332500, ORGLA01G0332600, ORGLA01G0332800, ORGLA01G0333200, ORGLA01G0333400, ORGLA01G0333600,
ORGLA01G0333800, ORGLA01G0334000, ORGLA01G0334100, ORGLA01G0334200, ORGLA01G0334400, ORGLA01G0334700, ORGLA01G0334800, ORGLA01G0334900, ORGLA01G0335200, ORGLA01G0335300, ORGLA01G0335400, ORGLA01G0335500, ORGLA01G0335900, ORGLA01G0336000, ORGLA01G0336200, ORGLA01G0336300, ORGLA01G0336400, ORGLA01G0336800, ORGLA01G0336900, ORGLA01G0337000, ORGLA01G0337200, ORGLA01G0337300, ORGLA01G0337500, ORGLA01G0337800, ORGLA01G0337900,
ORGLA01G0338100, ORGLA01G0338200, ORGLA01G0338300, ORGLA01G0338600, ORGLA01G0339000, ORGLA01G0339200, ORGLA01G0339300, ORGLA01G0339800, ORGLA01G0340500, ORGLA01G0340600, ORGLA01G0341000, ORGLA01G0341100, ORGLA01G0341800, ORGLA01G0342200, ORGLA01G0343100, ORGLA01G0343300, ORGLA01G0343500, ORGLA01G0343600, ORGLA01G0343700, ORGLA01G0343800, ORGLA01G0344100, ORGLA01G0344200, ORGLA01G0344300, ORGLA01G0344400, ORGLA01G0344600,
ORGLA01G0345100, ORGLA01G0345200, ORGLA01G0345400, ORGLA01G0345900, ORGLA01G0346000, ORGLA01G0346100, ORGLA01G0346200, ORGLA01G0346300, ORGLA01G0346600, ORGLA01G0346800, ORGLA01G0347000, ORGLA01G0347100, ORGLA01G0347200, ORGLA01G0347400, ORGLA01G0347500, ORGLA01G0347700, ORGLA01G0348300, ORGLA01G0348400, ORGLA01G0348500, ORGLA01G0348700, ORGLA01G0348900, ORGLA01G0349500, ORGLA01G0349600, ORGLA01G0349800, ORGLA01G0349900,
ORGLA01G0350000, ORGLA01G0350100, ORGLA01G0350300, ORGLA01G0350600, ORGLA01G0351100, ORGLA01G0351200, ORGLA01G0351300, ORGLA01G0351600, ORGLA01G0351700, ORGLA01G0351800, ORGLA01G0352000, ORGLA01G0352100, ORGLA01G0352200, ORGLA01G0352300, ORGLA01G0352400, ORGLA01G0352600, ORGLA01G0353000, ORGLA01G0353100, ORGLA01G0353200, ORGLA01G0353300, ORGLA01G0353400, ORGLA01G0353500, ORGLA01G0353600, ORGLA01G0353700, ORGLA01G0353800,
ORGLA01G0353900, ORGLA01G0354000, ORGLA01G0354500, ORGLA01G0354700, ORGLA01G0355200, ORGLA01G0355300, ORGLA01G0356100, ORGLA01G0356200, ORGLA01G0356300, ORGLA01G0356500, ORGLA01G0356600, ORGLA01G0356700, ORGLA01G0357000, ORGLA01G0357100, ORGLA01G0357200, ORGLA01G0357300, ORGLA01G0357600, ORGLA01G0357700, ORGLA01G0357800, ORGLA01G0358100, ORGLA01G0358400, ORGLA01G0358700, ORGLA01G0358800, ORGLA01G0358900, ORGLA01G0359000,
ORGLA01G0359100, ORGLA01G0359300, ORGLA01G0359400, ORGLA01G0359500, ORGLA01G0359600, ORGLA01G0359700, ORGLA01G0359900, ORGLA01G0360300, ORGLA01G0360400, ORGLA01G0360600, ORGLA01G0360800, ORGLA01G0360900, ORGLA01G0361000, ORGLA01G0361100, ORGLA01G0361200, ORGLA01G0361400, ORGLA01G0361600, ORGLA01G0361700, ORGLA01G0362100, ORGLA01G0362400, ORGLA01G0362600, ORGLA01G0362700, ORGLA01G0363100, ORGLA01G0363300, ORGLA01G0363500,
ORGLA01G0363600, ORGLA01G0363700, ORGLA01G0364000, ORGLA01G0364100, ORGLA01G0364200, ORGLA01G0364300, ORGLA01G0364500, ORGLA01G0364600, ORGLA01G0364700, ORGLA01G0364800, ORGLA01G0364900, ORGLA01G0365300, ORGLA01G0365600, ORGLA01G0365700, ORGLA01G0365800, ORGLA01G0365900, ORGLA01G0366100, ORGLA01G0366500, ORGLA01G0366600, ORGLA01G0366800, ORGLA01G0367000, ORGLA01G0367100, ORGLA01G0367300, ORGLA01G0367600, ORGLA01G0367800,
ORGLA01G0367900, ORGLA01G0368000, ORGLA01G0368100, ORGLA01G0368600, ORGLA01G0368700, ORGLA01G0369000, ORGLA01G0369300, ORGLA01G0369400, ORGLA01G0369900, ORGLA01G0371300, ORGLA01G0371400, ORGLA01G0371500, ORGLA01G0371600, ORGLA01G0371900, ORGLA01G0372400, ORGLA01G0372600, ORGLA01G0373400, ORGLA01G0373800, ORGLA01G0374100, ORGLA01G0374200, ORGLA01G0374500, ORGLA01G0374600, ORGLA01G0376000, ORGLA01G0376400, ORGLA01G0376800,
ORGLA01G0376900, ORGLA01G0377000, ORGLA01G0377200, ORGLA01G0377400, ORGLA01G0377500, ORGLA01G0378300, ORGLA01G0378400, ORGLA01G0378500, ORGLA01G0378700, ORGLA01G0379000, ORGLA01G0379200, ORGLA01G0379400, ORGLA01G0379500, ORGLA01G0379600, ORGLA01G0379700, ORGLA01G0379900, ORGLA01G0380000, ORGLA01G0380100, ORGLA01G0380300, ORGLA01G0380500, ORGLA01G0380600, ORGLA01G0380800, ORGLA01G0380900, ORGLA01G0381000, ORGLA01G0381200,
ORGLA01G0381500, ORGLA01G0381700, ORGLA01G0382100, ORGLA01G0382200, ORGLA01G0382300, ORGLA01G0382600, ORGLA01G0382700, ORGLA01G0382900, ORGLA01G0383100, ORGLA01G0383200, ORGLA01G0383400, ORGLA01G0383700, ORGLA01G0383800, ORGLA01G0383900, ORGLA01G0384300, ORGLA01G0384400, ORGLA01G0384500, ORGLA01G0384800, ORGLA01G0384900, ORGLA01G0385000, ORGLA01G0385100, ORGLA01G0385200, ORGLA01G0385300, ORGLA01G0385400, ORGLA01G0385500,
ORGLA01G0385600, ORGLA01G0385700, ORGLA01G0386000, ORGLA01G0386200, ORGLA01G0386300, ORGLA01G0386600, ORGLA01G0386800, ORGLA01G0387000, ORGLA01G0387300, ORGLA01G0387800, ORGLA01G0387900, ORGLA01G0388000, ORGLA01G0388100, ORGLA01G0388200, ORGLA01G0388300, ORGLA01G0388400, ORGLA01G0388600, ORGLA01G0388700, ORGLA01G0388800, ORGLA01G0389300, ORGLA01G0389400, ORGLA01G0389700, ORGLA01G0389800, ORGLA01G0389900, ORGLA01G0390000,
ORGLA01G0390100, ORGLA01G0390200, ORGLA01G0390400, ORGLA01G0390500, ORGLA01G0390700, ORGLA01G0391100, ORGLA01G0391200, ORGLA01G0391400, ORGLA01G0392000, ORGLA01G0392200, ORGLA01G0392300, ORGLA01G0392700, ORGLA01G0392800, ORGLA01G0393200, ORGLA01G0393300, ORGLA01G0393400, ORGLA01G0393700, ORGLA01G0393800, ORGLA01G0394000, ORGLA01G0394100, ORGLA01G0394400, ORGLA01G0394900, ORGLA01G0395200, ORGLA01G0395300, ORGLA01G0395400,
ORGLA01G0395500, ORGLA01G0395700, ORGLA01G0395900, ORGLA01G0396000, ORGLA01G0396200, ORGLA01G0396400, ORGLA01G0396500, ORGLA01G0396700, ORGLA01G0397100, ORGLA01G0397700, ORGLA01G0397900, ORGLA01G0398000, ORGLA01G0398300, ORGLA01G0398500, ORGLA01G0398800, ORGLA01G0398900, ORGLA01G0399000, ORGLA01G0399300, ORGLA01G0399400, ORGLA01G0399700, ORGLA01G0399900, ORGLA01G0400000, ORGLA01G0400300, ORGLA01G0400400, ORGLA01G0400500,
ORGLA01G0400600, ORGLA01G0400700, ORGLA01G0401000, ORGLA01G0401200, ORGLA01G0401400, ORGLA01G0401500, ORGLA01G0401600, ORGLA01G0402100, ORGLA01G0402900, ORGLA01G0403200, ORGLA01G0403300, ORGLA01G0403400, ORGLA01G0404000, ORGLA01G0404100, ORGLA01G0404200, ORGLA01G0404300, ORGLA01G0404400, ORGLA01G0405000, ORGLA01G0405200, ORGLA01G0405600, ORGLA01G0405900, ORGLA01G0406300, ORGLA01G0406400, ORGLA01G0406500, ORGLA01G0406600,
ORGLA01G0407400, ORGLA01G0407700, ORGLA01G0407900, ORGLA01G0408000, ORGLA01G0408100, ORGLA01G0408600, ORGLA01G0408900, ORGLA01G0409100, ORGLA01G0409300, ORGLA01G0409400, ORGLA01G0409500, ORGLA01G0410700, ORGLA01G0410900, ORGLA01G0411200, ORGLA01G0411400, ORGLA01G0411600, ORGLA01G0411700, ORGLA01G0411800, ORGLA01G0412000, ORGLA01G0412300, ORGLA01G0412600, ORGLA01G0412700, ORGLA01G0412800, ORGLA01G0412900, ORGLA01G0413100,
ORGLA01G0413400, ORGLA02G0000200, ORGLA02G0000300, ORGLA02G0000600, ORGLA02G0000700, ORGLA02G0001000, ORGLA02G0001100, ORGLA02G0001300, ORGLA02G0001700, ORGLA02G0001800, ORGLA02G0001900, ORGLA02G0002100, ORGLA02G0002400, ORGLA02G0002500, ORGLA02G0002800, ORGLA02G0002900, ORGLA02G0003100, ORGLA02G0003200, ORGLA02G0003500, ORGLA02G0003600, ORGLA02G0003700, ORGLA02G0003800, ORGLA02G0003900, ORGLA02G0004000, ORGLA02G0004100,
ORGLA02G0004500, ORGLA02G0004700, ORGLA02G0004800, ORGLA02G0005000, ORGLA02G0005100, ORGLA02G0005200, ORGLA02G0005300, ORGLA02G0005600, ORGLA02G0005700, ORGLA02G0005900, ORGLA02G0006100, ORGLA02G0006200, ORGLA02G0006500, ORGLA02G0006600, ORGLA02G0006700, ORGLA02G0006800, ORGLA02G0006900, ORGLA02G0007000, ORGLA02G0007100, ORGLA02G0007200, ORGLA02G0007300, ORGLA02G0007400, ORGLA02G0007600, ORGLA02G0007700, ORGLA02G0007900,
ORGLA02G0008100, ORGLA02G0008300, ORGLA02G0008400, ORGLA02G0008500, ORGLA02G0008900, ORGLA02G0009100, ORGLA02G0009200, ORGLA02G0009300, ORGLA02G0009400, ORGLA02G0009500, ORGLA02G0009600, ORGLA02G0009700, ORGLA02G0009900, ORGLA02G0010400, ORGLA02G0010600, ORGLA02G0011000, ORGLA02G0011100, ORGLA02G0011200, ORGLA02G0011400, ORGLA02G0011500, ORGLA02G0011600, ORGLA02G0011700, ORGLA02G0011800, ORGLA02G0012200, ORGLA02G0012400,
ORGLA02G0012700, ORGLA02G0013000, ORGLA02G0013100, ORGLA02G0013200, ORGLA02G0013400, ORGLA02G0013500, ORGLA02G0013600, ORGLA02G0013700, ORGLA02G0013800, ORGLA02G0013900, ORGLA02G0014000, ORGLA02G0014100, ORGLA02G0014200, ORGLA02G0014400, ORGLA02G0014500, ORGLA02G0014600, ORGLA02G0014700, ORGLA02G0014800, ORGLA02G0015000, ORGLA02G0015500, ORGLA02G0015600, ORGLA02G0015700, ORGLA02G0015900, ORGLA02G0016000, ORGLA02G0016100,
ORGLA02G0016200, ORGLA02G0016300, ORGLA02G0016600, ORGLA02G0016800, ORGLA02G0017000, ORGLA02G0017300, ORGLA02G0017500, ORGLA02G0017600, ORGLA02G0017700, ORGLA02G0017800, ORGLA02G0017900, ORGLA02G0018200, ORGLA02G0018400, ORGLA02G0018500, ORGLA02G0018600, ORGLA02G0018700, ORGLA02G0018900, ORGLA02G0019000, ORGLA02G0019200, ORGLA02G0019300, ORGLA02G0019700, ORGLA02G0019900, ORGLA02G0020100, ORGLA02G0020200, ORGLA02G0020300,
ORGLA02G0020400, ORGLA02G0020500, ORGLA02G0020600, ORGLA02G0020700, ORGLA02G0020800, ORGLA02G0020900, ORGLA02G0021000, ORGLA02G0021100, ORGLA02G0021200, ORGLA02G0021300, ORGLA02G0021400, ORGLA02G0021600, ORGLA02G0021700, ORGLA02G0021800, ORGLA02G0022300, ORGLA02G0022400, ORGLA02G0022500, ORGLA02G0022600, ORGLA02G0022700, ORGLA02G0022800, ORGLA02G0023000, ORGLA02G0023100, ORGLA02G0023300, ORGLA02G0023400, ORGLA02G0023700,
ORGLA02G0023800, ORGLA02G0023900, ORGLA02G0024000, ORGLA02G0024100, ORGLA02G0024400, ORGLA02G0024500, ORGLA02G0024700, ORGLA02G0024800, ORGLA02G0025300, ORGLA02G0025400, ORGLA02G0025500, ORGLA02G0026000, ORGLA02G0026200, ORGLA02G0026400, ORGLA02G0026500, ORGLA02G0026800, ORGLA02G0027100, ORGLA02G0027300, ORGLA02G0027400, ORGLA02G0027800, ORGLA02G0027900, ORGLA02G0028200, ORGLA02G0028300, ORGLA02G0028600, ORGLA02G0028700,
ORGLA02G0028800, ORGLA02G0028900, ORGLA02G0029000, ORGLA02G0029100, ORGLA02G0029200, ORGLA02G0029300, ORGLA02G0029600, ORGLA02G0029700, ORGLA02G0030300, ORGLA02G0030400, ORGLA02G0030500, ORGLA02G0030700, ORGLA02G0030800, ORGLA02G0030900, ORGLA02G0031000, ORGLA02G0031200, ORGLA02G0031300, ORGLA02G0031800, ORGLA02G0031900, ORGLA02G0032000, ORGLA02G0032100, ORGLA02G0032300, ORGLA02G0032500, ORGLA02G0032600, ORGLA02G0032800,
ORGLA02G0032900, ORGLA02G0033000, ORGLA02G0033300, ORGLA02G0033800, ORGLA02G0034100, ORGLA02G0034200, ORGLA02G0034300, ORGLA02G0034600, ORGLA02G0035100, ORGLA02G0035300, ORGLA02G0035600, ORGLA02G0035700, ORGLA02G0036100, ORGLA02G0036300, ORGLA02G0036500, ORGLA02G0036700, ORGLA02G0036900, ORGLA02G0037000, ORGLA02G0037400, ORGLA02G0037500, ORGLA02G0037600, ORGLA02G0037700, ORGLA02G0037800, ORGLA02G0038000, ORGLA02G0038100,
ORGLA02G0039600, ORGLA02G0039900, ORGLA02G0040700, ORGLA02G0040800, ORGLA02G0040900, ORGLA02G0041000, ORGLA02G0041100, ORGLA02G0041200, ORGLA02G0041300, ORGLA02G0041400, ORGLA02G0041500, ORGLA02G0041600, ORGLA02G0041800, ORGLA02G0042000, ORGLA02G0042200, ORGLA02G0042300, ORGLA02G0042600, ORGLA02G0042800, ORGLA02G0042900, ORGLA02G0043200, ORGLA02G0044000, ORGLA02G0044100, ORGLA02G0044300, ORGLA02G0044500, ORGLA02G0045300,
ORGLA02G0045400, ORGLA02G0045500, ORGLA02G0045600, ORGLA02G0045800, ORGLA02G0045900, ORGLA02G0046200, ORGLA02G0046300, ORGLA02G0046400, ORGLA02G0046500, ORGLA02G0046700, ORGLA02G0046800, ORGLA02G0047100, ORGLA02G0047300, ORGLA02G0047600, ORGLA02G0047700, ORGLA02G0047800, ORGLA02G0047900, ORGLA02G0048200, ORGLA02G0048300, ORGLA02G0048400, ORGLA02G0048500, ORGLA02G0049000, ORGLA02G0049300, ORGLA02G0049500, ORGLA02G0049600,
ORGLA02G0050000, ORGLA02G0050200, ORGLA02G0050400, ORGLA02G0050500, ORGLA02G0051300, ORGLA02G0051600, ORGLA02G0051700, ORGLA02G0052000, ORGLA02G0052100, ORGLA02G0052200, ORGLA02G0052300, ORGLA02G0052400, ORGLA02G0052500, ORGLA02G0052700, ORGLA02G0052800, ORGLA02G0052900, ORGLA02G0053000, ORGLA02G0053100, ORGLA02G0053200, ORGLA02G0053300, ORGLA02G0053600, ORGLA02G0053700, ORGLA02G0053800, ORGLA02G0053900, ORGLA02G0054000,
ORGLA02G0054100, ORGLA02G0054200, ORGLA02G0054300, ORGLA02G0054400, ORGLA02G0054600, ORGLA02G0054800, ORGLA02G0054900, ORGLA02G0055000, ORGLA02G0055600, ORGLA02G0055700, ORGLA02G0055800, ORGLA02G0055900, ORGLA02G0056000, ORGLA02G0056100, ORGLA02G0056200, ORGLA02G0056500, ORGLA02G0056800, ORGLA02G0057000, ORGLA02G0057200, ORGLA02G0057400, ORGLA02G0057500, ORGLA02G0057600, ORGLA02G0057700, ORGLA02G0057800, ORGLA02G0057900,
ORGLA02G0058000, ORGLA02G0058100, ORGLA02G0058200, ORGLA02G0058400, ORGLA02G0058500, ORGLA02G0058600, ORGLA02G0058800, ORGLA02G0059000, ORGLA02G0059200, ORGLA02G0059700, ORGLA02G0060000, ORGLA02G0060100, ORGLA02G0060200, ORGLA02G0060300, ORGLA02G0060400, ORGLA02G0060700, ORGLA02G0061000, ORGLA02G0061100, ORGLA02G0061300, ORGLA02G0061400, ORGLA02G0061600, ORGLA02G0061800, ORGLA02G0061900, ORGLA02G0062100, ORGLA02G0062200,
ORGLA02G0062300, ORGLA02G0062400, ORGLA02G0062500, ORGLA02G0062600, ORGLA02G0062700, ORGLA02G0063000, ORGLA02G0063200, ORGLA02G0063500, ORGLA02G0063700, ORGLA02G0063800, ORGLA02G0064100, ORGLA02G0064200, ORGLA02G0064400, ORGLA02G0064600, ORGLA02G0064800, ORGLA02G0064900, ORGLA02G0065000, ORGLA02G0065100, ORGLA02G0065500, ORGLA02G0065600, ORGLA02G0065700, ORGLA02G0065800, ORGLA02G0066300, ORGLA02G0066500, ORGLA02G0066600,
ORGLA02G0066700, ORGLA02G0067000, ORGLA02G0067300, ORGLA02G0067500, ORGLA02G0067700, ORGLA02G0068000, ORGLA02G0068200, ORGLA02G0068400, ORGLA02G0068500, ORGLA02G0068700, ORGLA02G0068800, ORGLA02G0068900, ORGLA02G0069100, ORGLA02G0069300, ORGLA02G0069400, ORGLA02G0069500, ORGLA02G0069600, ORGLA02G0069900, ORGLA02G0070000, ORGLA02G0070200, ORGLA02G0070500, ORGLA02G0070600, ORGLA02G0070700, ORGLA02G0070800, ORGLA02G0070900,
ORGLA02G0071100, ORGLA02G0071700, ORGLA02G0071800, ORGLA02G0071900, ORGLA02G0072100, ORGLA02G0072200, ORGLA02G0072300, ORGLA02G0072500, ORGLA02G0072600, ORGLA02G0072700, ORGLA02G0072800, ORGLA02G0073300, ORGLA02G0073400, ORGLA02G0073500, ORGLA02G0073600, ORGLA02G0073700, ORGLA02G0073800, ORGLA02G0074400, ORGLA02G0074500, ORGLA02G0074600, ORGLA02G0074900, ORGLA02G0075100, ORGLA02G0075200, ORGLA02G0075300, ORGLA02G0075400,
ORGLA02G0075500, ORGLA02G0075700, ORGLA02G0076000, ORGLA02G0076100, ORGLA02G0076400, ORGLA02G0076600, ORGLA02G0076700, ORGLA02G0076800, ORGLA02G0076900, ORGLA02G0077200, ORGLA02G0077300, ORGLA02G0077400, ORGLA02G0077500, ORGLA02G0077600, ORGLA02G0077700, ORGLA02G0077900, ORGLA02G0078000, ORGLA02G0078300, ORGLA02G0079900, ORGLA02G0080000, ORGLA02G0080200, ORGLA02G0080300, ORGLA02G0080500, ORGLA02G0080600, ORGLA02G0080700,
ORGLA02G0080800, ORGLA02G0081000, ORGLA02G0081100, ORGLA02G0081300, ORGLA02G0081400, ORGLA02G0081700, ORGLA02G0081800, ORGLA02G0081900, ORGLA02G0082400, ORGLA02G0082500, ORGLA02G0082700, ORGLA02G0082900, ORGLA02G0083000, ORGLA02G0083300, ORGLA02G0083400, ORGLA02G0083500, ORGLA02G0083700, ORGLA02G0084000, ORGLA02G0084300, ORGLA02G0084800, ORGLA02G0084900, ORGLA02G0085000, ORGLA02G0085400, ORGLA02G0085600, ORGLA02G0086100,
ORGLA02G0086300, ORGLA02G0086400, ORGLA02G0086500, ORGLA02G0086600, ORGLA02G0086700, ORGLA02G0086900, ORGLA02G0087100, ORGLA02G0087300, ORGLA02G0087400, ORGLA02G0087700, ORGLA02G0088000, ORGLA02G0088200, ORGLA02G0088400, ORGLA02G0088500, ORGLA02G0088700, ORGLA02G0088800, ORGLA02G0089100, ORGLA02G0089200, ORGLA02G0089300, ORGLA02G0089500, ORGLA02G0089700, ORGLA02G0089800, ORGLA02G0090100, ORGLA02G0090200, ORGLA02G0090500,
ORGLA02G0090700, ORGLA02G0091200, ORGLA02G0091500, ORGLA02G0091600, ORGLA02G0092100, ORGLA02G0092200, ORGLA02G0092300, ORGLA02G0092900, ORGLA02G0093000, ORGLA02G0093200, ORGLA02G0093300, ORGLA02G0093400, ORGLA02G0093500, ORGLA02G0094400, ORGLA02G0094700, ORGLA02G0094800, ORGLA02G0094900, ORGLA02G0095000, ORGLA02G0095100, ORGLA02G0095400, ORGLA02G0095500, ORGLA02G0096100, ORGLA02G0096200, ORGLA02G0096500, ORGLA02G0096900,
ORGLA02G0097000, ORGLA02G0097100, ORGLA02G0097300, ORGLA02G0097400, ORGLA02G0098000, ORGLA02G0098100, ORGLA02G0098700, ORGLA02G0099200, ORGLA02G0099300, ORGLA02G0099500, ORGLA02G0099900, ORGLA02G0100000, ORGLA02G0100100, ORGLA02G0100400, ORGLA02G0100600, ORGLA02G0100800, ORGLA02G0100900, ORGLA02G0101400, ORGLA02G0101600, ORGLA02G0101800, ORGLA02G0101900, ORGLA02G0102400, ORGLA02G0102800, ORGLA02G0102900, ORGLA02G0103000,
ORGLA02G0103100, ORGLA02G0103200, ORGLA02G0103300, ORGLA02G0103400, ORGLA02G0103500, ORGLA02G0103600, ORGLA02G0103700, ORGLA02G0103800, ORGLA02G0103900, ORGLA02G0104200, ORGLA02G0104600, ORGLA02G0105200, ORGLA02G0106100, ORGLA02G0106300, ORGLA02G0106600, ORGLA02G0106900, ORGLA02G0107000, ORGLA02G0107200, ORGLA02G0107800, ORGLA02G0108100, ORGLA02G0108300, ORGLA02G0108500, ORGLA02G0108600, ORGLA02G0108800, ORGLA02G0109000,
ORGLA02G0109500, ORGLA02G0109700, ORGLA02G0109800, ORGLA02G0109900, ORGLA02G0110000, ORGLA02G0110300, ORGLA02G0110700, ORGLA02G0110800, ORGLA02G0111300, ORGLA02G0111600, ORGLA02G0111900, ORGLA02G0112000, ORGLA02G0112100, ORGLA02G0112200, ORGLA02G0112500, ORGLA02G0112600, ORGLA02G0112700, ORGLA02G0113200, ORGLA02G0113400, ORGLA02G0113500, ORGLA02G0113800, ORGLA02G0113900, ORGLA02G0114200, ORGLA02G0114300, ORGLA02G0114700,
ORGLA02G0114900, ORGLA02G0115400, ORGLA02G0115500, ORGLA02G0115700, ORGLA02G0115800, ORGLA02G0115900, ORGLA02G0116100, ORGLA02G0116300, ORGLA02G0116500, ORGLA02G0117300, ORGLA02G0117400, ORGLA02G0117800, ORGLA02G0118000, ORGLA02G0118200, ORGLA02G0118300, ORGLA02G0118500, ORGLA02G0118900, ORGLA02G0119000, ORGLA02G0119100, ORGLA02G0119200, ORGLA02G0119400, ORGLA02G0119700, ORGLA02G0119800, ORGLA02G0119900, ORGLA02G0120000,
ORGLA02G0120600, ORGLA02G0120800, ORGLA02G0120900, ORGLA02G0121200, ORGLA02G0121900, ORGLA02G0122600, ORGLA02G0122700, ORGLA02G0122800, ORGLA02G0122900, ORGLA02G0123200, ORGLA02G0123300, ORGLA02G0123600, ORGLA02G0123700, ORGLA02G0123900, ORGLA02G0124300, ORGLA02G0124400, ORGLA02G0124500, ORGLA02G0124800, ORGLA02G0125000, ORGLA02G0125100, ORGLA02G0125200, ORGLA02G0125600, ORGLA02G0125800, ORGLA02G0126300, ORGLA02G0126800,
ORGLA02G0126900, ORGLA02G0127200, ORGLA02G0127300, ORGLA02G0127400, ORGLA02G0127500, ORGLA02G0127600, ORGLA02G0128200, ORGLA02G0128400, ORGLA02G0128600, ORGLA02G0129500, ORGLA02G0129900, ORGLA02G0130000, ORGLA02G0130200, ORGLA02G0130300, ORGLA02G0130500, ORGLA02G0130600, ORGLA02G0131000, ORGLA02G0131400, ORGLA02G0131500, ORGLA02G0132100, ORGLA02G0132200, ORGLA02G0133300, ORGLA02G0133800, ORGLA02G0133900, ORGLA02G0134200,
ORGLA02G0134400, ORGLA02G0134600, ORGLA02G0135700, ORGLA02G0135900, ORGLA02G0136200, ORGLA02G0136300, ORGLA02G0136600, ORGLA02G0136800, ORGLA02G0136900, ORGLA02G0137100, ORGLA02G0137200, ORGLA02G0137500, ORGLA02G0137600, ORGLA02G0137900, ORGLA02G0138300, ORGLA02G0138500, ORGLA02G0138600, ORGLA02G0138700, ORGLA02G0138800, ORGLA02G0139600, ORGLA02G0140200, ORGLA02G0140400, ORGLA02G0141000, ORGLA02G0141200, ORGLA02G0141500,
ORGLA02G0142100, ORGLA02G0142200, ORGLA02G0142300, ORGLA02G0142400, ORGLA02G0142700, ORGLA02G0143200, ORGLA02G0143300, ORGLA02G0143400, ORGLA02G0143500, ORGLA02G0144100, ORGLA02G0144200, ORGLA02G0144400, ORGLA02G0144800, ORGLA02G0145100, ORGLA02G0145200, ORGLA02G0145300, ORGLA02G0145500, ORGLA02G0145900, ORGLA02G0146000, ORGLA02G0146100, ORGLA02G0146600, ORGLA02G0146800, ORGLA02G0147200, ORGLA02G0147500, ORGLA02G0147700

Regulon: ORGLA02G0302700 targets
